MapMan bin: Cellular respiration > tricarboxylic acid cycle > succinate dehydrogenase complex > assembly
Species: Micromonas commoda
Database: MapMan bin assignment (PLAZA 5.0)
Identifier: 2.3.6.2
Parent bin: Cellular respiration > tricarboxylic acid cycle > succinate dehydrogenase complex
Child terms with annotated genes: Cellular respiration > tricarboxylic acid cycle > succinate dehydrogenase complex > assembly > flavinylation factor (SDHAF2) (1); Cellular respiration > tricarboxylic acid cycle > succinate dehydrogenase complex > assembly > assembly factor (SDHAF4) (1)

Cellular respiration > tricarboxylic acid cycle > succinate dehydrogenase complex > assembly > flavinylation factor (SDHAF2) (1):
MCO01G238

Cellular respiration > tricarboxylic acid cycle > succinate dehydrogenase complex > assembly > assembly factor (SDHAF4) (1):
MCO04G224
